A KEGG organism pathway
Organism: Thermosipho ferrireducens (Prokaryotes > Bacteria > Thermotogota > Thermosipho)
The steps and any description are KEGG's general ones. This genome's genes are matched to them by orthology.

Reaction sequence 1 (genes listed for only part of it):
Step 1: Malonyl-[acyl-carrier protein] => Malonyl-[acp] methyl ester. Reaction R09543. No gene is listed for this step.
Step 2: Malonyl-[acp] methyl ester => 3-Ketoglutaryl-[acp] methyl ester. Malonyl-[acp] methyl ester + Malonyl-[acyl-carrier protein] <=> 3-Ketoglutaryl-[acp] methyl ester + CO2 + Acyl-carrier protein (R10115, EC 2.3.1.179). Catalysed by 3-oxoacyl-[acyl-carrier-protein] synthase II: fabF (JYK00_06965).
Step 3: 3-Ketoglutaryl-[acp] methyl ester => 3-Hydroxyglutaryl-[acp] methyl ester. 3-Ketoglutaryl-[acp] methyl ester + NADPH + H+ <=> 3-Hydroxyglutaryl-[acp] methyl ester + NADP+ (R10116, EC 1.1.1.100). Catalysed by 3-oxoacyl-[acyl-carrier protein] reductase: fabG (JYK00_06770).
Step 4: 3-Hydroxyglutaryl-[acp] methyl ester => Enoylglutaryl-[acp] methyl ester. 3-Hydroxyglutaryl-[acp] methyl ester <=> Enoylglutaryl-[acp] methyl ester + H2O (R10117, EC 4.2.1.59). Catalysed by 3-hydroxyacyl-[acyl-carrier-protein] dehydratase: fabZ (JYK00_06960).
Step 5: Enoylglutaryl-[acp] methyl ester => Glutaryl-[acp] methyl ester. Reaction R10118. No gene is listed for this step.
Step 6: Glutaryl-[acp] methyl ester => 3-Ketopimeloyl-[acp] methyl ester. Glutaryl-[acp] methyl ester + Malonyl-[acyl-carrier protein] <=> 3-Ketopimeloyl-[acp] methyl ester + CO2 + Acyl-carrier protein (R10119, EC 2.3.1.179). Catalysed by 3-oxoacyl-[acyl-carrier-protein] synthase II: fabF.
Step 7: 3-Ketopimeloyl-[acp] methyl ester => 3-Hydroxypimeloyl-[acp] methyl ester. 3-Ketopimeloyl-[acp] methyl ester + NADPH + H+ <=> 3-Hydroxypimeloyl-[acp] methyl ester + NADP+ (R10120, EC 1.1.1.100). Catalysed by 3-oxoacyl-[acyl-carrier protein] reductase: fabG.
Step 8: 3-Hydroxypimeloyl-[acp] methyl ester => Enoylpimeloyl-[acp] methyl ester. 3-Hydroxypimeloyl-[acp] methyl ester <=> Enoylpimeloyl-[acp] methyl ester + H2O (R10121, EC 4.2.1.59). Catalysed by 3-hydroxyacyl-[acyl-carrier-protein] dehydratase: fabZ.
Step 9: Enoylpimeloyl-[acp] methyl ester => Pimeloyl-[acyl-carrier protein] methyl ester. Reaction R10122. No gene is listed for this step.
Step 10: Pimeloyl-[acyl-carrier protein] methyl ester => Pimeloyl-[acyl-carrier protein]. Reaction R09725. No gene is listed for this step.

Further reactions:
  Dethiobiotin => Biotin. Dethiobiotin + Sulfur donor + 2 S-Adenosyl-L-methionine + 2 e- + 2 H+ <=> Biotin + 2 L-Methionine + 2 5'-Deoxyadenosine (R01078, EC 2.8.1.6). Catalysed by biotin synthase: hydE (JYK00_08095).
  Biotin => Biotinyl-5'-AMP. ATP + Biotin <=> Diphosphate + Biotinyl-5'-AMP (R01074, EC 6.3.4.15). Catalysed by BirA family transcriptional regulator, biotin operon repressor / biotin---[acetyl-CoA-carboxylase] ligase: JYK00_08050.
  Biotinyl-5'-AMP => Holo-[carboxylase]. Biotinyl-5'-AMP + Apo-[carboxylase] <=> AMP + Holo-[carboxylase] (R05145, EC 6.3.4.15). Catalysed by BirA family transcriptional regulator, biotin operon repressor / biotin---[acetyl-CoA-carboxylase] ligase: JYK00_08050.

Name of this pathway: Biotin metabolism - Thermosipho ferrireducens
KEGG pathway tfe00780
Class: Metabolism > Metabolism of cofactors and vitamins
